# Glycolysis / Gluconeogenesis - Chlamydia trachomatis A2497
KEGG pathway cra00010
Organism: Chlamydia trachomatis A2497 (Prokaryotes > Bacteria > Chlamydiota > Chlamydia)
Derived from the reference map by orthology, which does not show that the pathway is active here.
Class: Metabolism > Carbohydrate metabolism

## Glycolysis, core module involving three-carbon compounds (module M00002, complete in this genome)
(1) Glycerone phosphate <=> D-Glyceraldehyde 3-phosphate. D-Glyceraldehyde 3-phosphate <=> Glycerone phosphate (R01015, EC 5.3.1.1). Catalysed by triosephosphate isomerase (TIM): CTO_0355.
(2) D-Glyceraldehyde 3-phosphate <=> 3-Phospho-D-glyceroyl phosphate. D-Glyceraldehyde 3-phosphate + Orthophosphate + NAD+ <=> 3-Phospho-D-glyceroyl phosphate + NADH + H+ (R01061, EC 1.2.1.12). Catalysed by glyceraldehyde 3-phosphate dehydrogenase (phosphorylating): CTO_0554.
(3) 3-Phospho-D-glyceroyl phosphate <=> 3-Phospho-D-glycerate. ATP + 3-Phospho-D-glycerate <=> ADP + 3-Phospho-D-glyceroyl phosphate (R01512, EC 2.7.2.3). Catalysed by phosphoglycerate kinase: CTO_0754.
(4) 3-Phospho-D-glycerate <=> 2-Phospho-D-glycerate. 2-Phospho-D-glycerate <=> 3-Phospho-D-glycerate (R01518, EC 5.4.2.11). Catalysed by 2,3-bisphosphoglycerate-dependent phosphoglycerate mutase: CTO_0784.
(5) 2-Phospho-D-glycerate <=> Phosphoenolpyruvate. 2-Phospho-D-glycerate <=> Phosphoenolpyruvate + H2O (R00658, EC 4.2.1.11). Catalysed by enolase 1/2/3: CTO_0637.
(6) Phosphoenolpyruvate => Pyruvate. ATP + Pyruvate <=> ADP + Phosphoenolpyruvate (R00200, EC 2.7.1.40). Catalysed by pyruvate kinase: CTO_0360.

## Pyruvate oxidation, pyruvate => acetyl-CoA (module M00307, complete in this genome)
(1) Pyruvate + Thiamin diphosphate => 2-(alpha-Hydroxyethyl)thiamine diphosphate. Pyruvate + Thiamin diphosphate <=> 2-(alpha-Hydroxyethyl)thiamine diphosphate + CO2 (R00014, EC 1.2.4.1). Catalysed by pyruvate dehydrogenase E1 component subunit alpha: CTO_0267; pyruvate dehydrogenase E1 component subunit beta: CTO_0268.
(2) 2-(alpha-Hydroxyethyl)thiamine diphosphate + Enzyme N6-(lipoyl)lysine <=> [Dihydrolipoyllysine-residue acetyltransferase] S-acetyldihydrolipoyllysine + Thiamin diphosphate (R03270, EC 1.2.4.1). Catalysed by pyruvate dehydrogenase E1 component subunit alpha: CTO_0267; pyruvate dehydrogenase E1 component subunit beta: CTO_0268.
(3) [Dihydrolipoyllysine-residue acetyltransferase] S-acetyldihydrolipoyllysine <=> Acetyl-CoA + Enzyme N6-(dihydrolipoyl)lysine. Acetyl-CoA + Enzyme N6-(dihydrolipoyl)lysine <=> CoA + [Dihydrolipoyllysine-residue acetyltransferase] S-acetyldihydrolipoyllysine (R02569, EC 2.3.1.12). Catalysed by pyruvate dehydrogenase E2 component (dihydrolipoyllysine-residue acetyltransferase): CTO_0269.
  Alternative to steps 1-3: Pyruvate => Acetyl-CoA. Pyruvate + CoA + NAD+ <=> Acetyl-CoA + CO2 + NADH + H+ (R00209, EC 1.2.1.104). Catalysed by pyruvate dehydrogenase E1 component subunit alpha: CTO_0267; pyruvate dehydrogenase E1 component subunit beta: CTO_0268; dihydrolipoyl dehydrogenase: CTO_0607; pyruvate dehydrogenase E2 component (dihydrolipoyllysine-residue acetyltransferase): CTO_0269.
(4) Enzyme N6-(dihydrolipoyl)lysine <=> Enzyme N6-(lipoyl)lysine. Enzyme N6-(dihydrolipoyl)lysine + NAD+ <=> Enzyme N6-(lipoyl)lysine + NADH + H+ (R07618, EC 1.8.1.4). Catalysed by dihydrolipoyl dehydrogenase: CTO_0607.

## Glycolysis (Embden-Meyerhof pathway), glucose => pyruvate (module M00001, partly present)
(1) alpha-D-Glucose => alpha-D-Glucose 6-phosphate. Reaction R01786 or R02189 or R09085. No gene is listed for this step.
(2) alpha-D-Glucose 6-phosphate <=> D-Fructose 6-phosphate (R13199, EC 5.3.1.9). Catalysed by glucose-6-phosphate isomerase: CTO_0412.
(3) D-Fructose 6-phosphate => D-Fructose 1,6-bisphosphate. ATP + D-Fructose 6-phosphate <=> ADP + D-Fructose 1,6-bisphosphate (R00756, EC 2.7.1.11). Catalysed by 6-phosphofructokinase 1: CTO_0223.
(4) D-Fructose 1,6-bisphosphate <=> Glycerone phosphate + D-Glyceraldehyde 3-phosphate (R01068, EC 4.1.2.13). Catalysed by fructose-bisphosphate aldolase, class I: CTO_0235.
(5) Glycerone phosphate <=> D-Glyceraldehyde 3-phosphate. Reaction R01015 (CTO_0355), as in step 1 of module M00002.
(6) D-Glyceraldehyde 3-phosphate <=> 3-Phospho-D-glyceroyl phosphate. Reaction R01061 (CTO_0554), as in step 2 of module M00002.
(7) 3-Phospho-D-glyceroyl phosphate <=> 3-Phospho-D-glycerate. Reaction R01512 (CTO_0754), as in step 3 of module M00002.
(8) 3-Phospho-D-glycerate <=> 2-Phospho-D-glycerate. Reaction R01518 (CTO_0784), as in step 4 of module M00002.
(9) 2-Phospho-D-glycerate <=> Phosphoenolpyruvate. Reaction R00658 (CTO_0637), as in step 5 of module M00002.
(10) Phosphoenolpyruvate => Pyruvate. Reaction R00200 (CTO_0360), as in step 6 of module M00002.

## Gluconeogenesis, oxaloacetate => fructose-6P (module M00003, partly present)
(1) Oxaloacetate => Phosphoenolpyruvate. GTP + Oxaloacetate <=> GDP + Phosphoenolpyruvate + CO2 (R00431, EC 4.1.1.32). Catalysed by phosphoenolpyruvate carboxykinase (GTP): CTO_0772. Alternatively: ITP + Oxaloacetate <=> IDP + Phosphoenolpyruvate + CO2 (R00726, EC 4.1.1.32). Catalysed by phosphoenolpyruvate carboxykinase (GTP): CTO_0772.
(2) Phosphoenolpyruvate <=> 2-Phospho-D-glycerate. Reaction R00658 (CTO_0637), as in step 5 of module M00002.
(3) 2-Phospho-D-glycerate <=> 3-Phospho-D-glycerate. Reaction R01518 (CTO_0784), as in step 4 of module M00002.
(4) 3-Phospho-D-glycerate <=> 3-Phospho-D-glyceroyl phosphate. Reaction R01512 (CTO_0754), as in step 3 of module M00002.
(5) 3-Phospho-D-glyceroyl phosphate <=> D-Glyceraldehyde 3-phosphate. Reaction R01061 (CTO_0554), as in step 2 of module M00002.
(6) D-Glyceraldehyde 3-phosphate <=> Glycerone phosphate. Reaction R01015 (CTO_0355), as in step 1 of module M00002.
(7) Glycerone phosphate + D-Glyceraldehyde 3-phosphate <=> D-Fructose 1,6-bisphosphate. Reaction R01068 (CTO_0235), as in step 4 of module M00001.
(8) D-Fructose 1,6-bisphosphate => D-Fructose 6-phosphate. Reaction R00762. No gene is listed for this step.

## Further reactions
  alpha-D-Glucose 6-phosphate <=> beta-D-Glucose 6-phosphate (R02739, EC 5.3.1.9). Catalysed by glucose-6-phosphate isomerase: CTO_0412.
  alpha-D-Glucose 6-phosphate <=> beta-D-Fructose 6-phosphate (R02740, EC 5.3.1.9). Catalysed by glucose-6-phosphate isomerase: CTO_0412.
  D-Fructose 6-phosphate <=> D-Fructose 1,6-bisphosphate. Diphosphate + D-Fructose 6-phosphate <=> Orthophosphate + D-Fructose 1,6-bisphosphate (R00764, EC 2.7.1.90). Catalysed by diphosphate-dependent phosphofructokinase: CTO_0225.

## Modules complete in this genome
  Glycolysis, core module involving three-carbon compounds (M00002)
  Pyruvate oxidation, pyruvate => acetyl-CoA (M00307)
